Organism: Paeniglutamicibacter cryotolerans. Proteins placed by automatic annotation (unreviewed entries).

Sub-pathway: 3,4-dihydroxybenzoate from 3-dehydroquinate
Step 2 of 2: 3-dehydroshikimate dehydratase (EC 4.2.1.118). Genes: E9229_002003 (A0A839QRC6)
  3-dehydroshikimate = 3,4-dihydroxybenzoate + H2O [RHEA:24848]

Pathway: 3,4-dihydroxybenzoate biosynthesis (aromatic compound metabolism) in Paeniglutamicibacter cryotolerans.
